EMBL GEMs Streptomyces scabiei 87 22: Glucan Metabolism
Organism: Streptomyces scabiei 87 22
5 reactions and 4 genes.
The model file names no subsystems; reactions are grouped by the subsystem or pathway that their identifiers have in BiGG, VMH, KEGG or MetaCyc, so a group may be only a fragment of its pathway.

reaction | equation | compartment | EC | gene rule | PMID
GLS: Glucan hydrolysis by beta-1,4- and beta-1,3 glucosidase | 3 H2O + Beta-1,3/1,4-glucan (Barley, n=4, Glc beta1->3,4 Glc) → 4 D-Glucose | cytosol | - | ACSCB3_RS14420 [WP_013003976_1] or WP_013006357.1 or ACSCB3_RS37045 [WP_037729885_1] | -
GLS2: Glucan hydrolysis by beta-1,4- and beta-1,3 glucosidase | 5 H2O + Beta-1,3/1,4-glucan (Barley, n=6, Glc beta1->3,4 Glc) → 6 D-Glucose | cytosol | - | ACSCB3_RS14420 [WP_013003976_1] or WP_013006357.1 or ACSCB3_RS37045 [WP_037729885_1] | -
GLS2e: Glucan hydrolysis by beta-1,4- and beta-1,3 glucosidase | 249 H2O + Beta-1,3/1,4-glucan (Barley, n=1500, Glc beta1->3,4 Glc) → 250 Beta-1,3/1,4-glucan (Barley, n=6, Glc beta1->3,4 Glc) | extracellular space | - | WP_013001989.1 | -
GLS3e: Glucan hydrolysis by beta-1,4- and beta-1,3 glucosidase | 309 H2O + Beta-1,3/1,4-glucan (Barley, n=1500, Glc beta1->3,4 Glc) → 180 Beta-1,3/1,4-glucan (Barley, n=4, Glc beta1->3,4 Glc) + 130 Beta-1,3/1,4-glucan (Barley, n=6, Glc beta1->3,4 Glc) | extracellular space | - | WP_013001989.1 | -
GLSe: Glucan hydrolysis by beta-1,4- and beta-1,3 glucosidase | 374 H2O + Beta-1,3/1,4-glucan (Barley, n=1500, Glc beta1->3,4 Glc) → 375 Beta-1,3/1,4-glucan (Barley, n=4, Glc beta1->3,4 Glc) | extracellular space | - | WP_013001989.1 | -